# Tyrosine metabolism - Simkania negevensis
KEGG pathway sng00350
Organism: Simkania negevensis (Prokaryotes > Bacteria > Chlamydiota > Simkania)
The steps and any description are KEGG's general ones. This genome's genes are matched to them by orthology.
Class: Metabolism > Amino acid metabolism

Reactions:
L-Tyrosine <=> 3-(4-Hydroxyphenyl)pyruvate. L-Tyrosine + 2-Oxoglutarate <=> 3-(4-Hydroxyphenyl)pyruvate + L-Glutamate (R00734, EC 2.6.1.1). Catalysed by aspartate aminotransferase: aspC (SNE_A00840).
Succinate semialdehyde => Succinate. Succinate semialdehyde + NAD+ + H2O <=> Succinate + NADH + H+ (R00713, EC 1.2.1.16). Catalysed by succinate-semialdehyde dehydrogenase / glutarate-semialdehyde dehydrogenase: gabD-A (SNE_A02530), gabD-B (SNE_A19100).
Succinate semialdehyde => Succinate. Succinate semialdehyde + NADP+ + H2O <=> Succinate + NADPH + H+ (R00714, EC 1.2.1.16, 1.2.1.79). Catalysed by succinate-semialdehyde dehydrogenase / glutarate-semialdehyde dehydrogenase: gabD-A, gabD-B.
